A KEGG organism pathway
Organism: Candidatus Bipolaricaulis anaerobius (Prokaryotes > Bacteria > Bacteria incertae sedis > Bipolaricaulis)
Genes are placed on KEGG's reference pathway by orthology. The organism may not use every step.

## Reactions
  D-Glucose 1-phosphate => dTDP-glucose. dTTP + D-Glucose 1-phosphate <=> Diphosphate + dTDP-glucose (R02328, EC 2.7.7.24). Catalysed by glucose-1-phosphate thymidylyltransferase: strD (BARAN1_0612).
  D-Glucose => D-Glucose 6-phosphate. ATP + D-Glucose <=> ADP + D-Glucose 6-phosphate (R00299, EC 2.7.1.2). Catalysed by glucokinase: glcK (BARAN1_0636).

The pathway described above: Streptomycin biosynthesis - Candidatus Bipolaricaulis anaerobius
KEGG pathway bana00521
Class: Metabolism > Biosynthesis of other secondary metabolites
